Pathway: D-Amino acid metabolism - Fulvivirga lutea
KEGG pathway fuv00470
Organism: Fulvivirga lutea (Prokaryotes > Bacteria > Bacteroidota > Fulvivirga)
Genes are placed on KEGG's reference pathway by orthology. The organism may not use every step.
Class: Metabolism > Metabolism of other amino acids

Reactions:
  L-Alanine <=> D-Alanine (R00401, EC 5.1.1.1). Catalysed by alanine racemase: alr (JR347_12175); Alr-MurF fusion protein: JR347_02890.
  D-Alanine => D-Alanyl-D-alanine. ATP + 2 D-Alanine <=> ADP + Orthophosphate + D-Alanyl-D-alanine (R01150, EC 6.3.2.4). Catalysed by D-alanine-D-alanine ligase: JR347_09040.
  D-Glutamine => D-Glutamate. D-Glutamine + H2O <=> D-Glutamate + Ammonia (R01579, EC 3.5.1.2). Catalysed by glutaminase: JR347_18055.
  D-Glutamate => UDP-N-acetylmuramoyl-L-alanyl-D-glutamate. ATP + UDP-N-acetylmuramoyl-L-alanine + D-Glutamate <=> ADP + Orthophosphate + UDP-N-acetylmuramoyl-L-alanyl-D-glutamate (R02783, EC 6.3.2.9). Catalysed by UDP-N-acetylmuramoylalanine--D-glutamate ligase: murD (JR347_08135).
  L-Glutamate <=> D-Glutamate (R00260, EC 5.1.1.3). Catalysed by glutamate racemase: JR347_08860, murI (JR347_09935).
  L-Ornithine <=> D-Ornithine (R00672, EC 5.1.1.12). Catalysed by ornithine racemase: JR347_12180.
  LL-2,6-Diaminoheptanedioate <=> meso-2,6-Diaminoheptanedioate (R02735, EC 5.1.1.7). Catalysed by diaminopimelate epimerase: JR347_05965.
  meso-2,6-Diaminoheptanedioate => L-Lysine. meso-2,6-Diaminoheptanedioate <=> L-Lysine + CO2 (R00451, EC 4.1.1.20). Catalysed by diaminopimelate decarboxylase: lysA (JR347_02935).
